MapMan bin: Protein biosynthesis > ribosome biogenesis > large ribosomal subunit (LSU) > LSU proteome > component RPL7a
Species: Schrenkiella parvula
Database: MapMan bin assignment (PLAZA 5.0)
Identifier: 17.1.2.1.6
Parent bin: Protein biosynthesis > ribosome biogenesis > large ribosomal subunit (LSU) > LSU proteome

Genes assigned to this bin (4):
- Sp4g29540
- Sp5g00650
- Sp7g22930
- Sp7g22950
